L-alanine degradation via dehydrogenase pathway in Sanguibacter inulinus

Class: Amino-acid degradation. Proteins placed by automatic annotation (unreviewed entries).

Sub-pathway: NH(3) and pyruvate from L-alanine
Step 1 of 1: alanine dehydrogenase (EC 1.4.1.1). Genes: ald (HZZ10_05445, A0A853ETD3)
  L-alanine + NAD(+) + H2O = pyruvate + NH4(+) + NADH + H(+) [RHEA:18405]
